EMBL GEMs Nocardiopsis baichengensis YIM 90130: Glycine, serine, alanine, and threonine metabolism
Organism: Nocardiopsis baichengensis YIM 90130
3 reactions and 2 genes.
The model file names no subsystems; reactions are grouped by the subsystem or pathway that their identifiers have in BiGG, VMH, KEGG or MetaCyc, so a group may be only a fragment of its pathway.

- L-Homoserine + NAD+ <=> L-Aspartate 4-semialdehyde + H+ + NADH in the cytosol. HSDx (EC 1.1.1.3), encoded by WP_017538357.1.
- L-Allo-threonine => Acetaldehyde + Glycine in the cytosol. L-allo-Threonine Aldolase (EC 4.1.2.5), encoded by WP_017557293.1.
- L-Threonine => Acetaldehyde + Glycine in the cytosol. Threonine aldolase (EC 4.1.2.5), encoded by WP_017557293.1.